MapMan bin: RNA processing > pre-mRNA splicing > spliceosome-associated non-snRNP MOS4-associated complex (MAC) > core components > component MOS4
Species: Durio zibethinus
Database: MapMan bin assignment (PLAZA 5.0)
Identifier: 16.2.5.1.1
Parent bin: RNA processing > pre-mRNA splicing > spliceosome-associated non-snRNP MOS4-associated complex (MAC) > core components

Genes assigned to this bin (1):
- Duzib160G0876
